Chromatin organisation > post-translational histone modification > histone phosphorylation > protein kinase (Haspin)
Cenchrus purpureus, MapMan bin assignment (PLAZA 5.0)

Identifier: 12.3.5.3
Parent bin: Chromatin organisation > post-translational histone modification > histone phosphorylation

Genes assigned to this bin (2):
- GWHGAORA006165
- GWHGAORA049710
